EMBL GEMs Mycobacterium gordonae DSM 44160: Methylglyoxal Metabolism
Organism: Mycobacterium gordonae DSM 44160
6 reactions and 7 genes.
The model file names no subsystems; reactions are grouped by the subsystem or pathway that their identifiers have in BiGG, VMH, KEGG or MetaCyc, so a group may be only a fragment of its pathway.

reaction | equation | compartment | EC | gene rule | PMID
LCARR: Lacaldehyde reductase (R-propane-1,2-diol forming) | H+ + D-Lactaldehyde + Nicotinamide adenine dinucleotide - reduced ⇌ (R)-Propane-1,2-diol + Nicotinamide adenine dinucleotide | cytosol | 1.1.1.77 | WP_069434795.1 | -
MGSA: Methylglyoxal synthase | Dihydroxyacetone phosphate → Methylglyoxal + Phosphate | cytosol | 4.2.3.3 | WP_082986596.1 (can also be spontaneous) | -
ALR2: Aldose reductase (methylglyoxal) | H+ + Methylglyoxal + Nicotinamide adenine dinucleotide phosphate - reduced → Acetol + Nicotinamide adenine dinucleotide phosphate | cytosol | 1.1.1.- | WP_065134835.1 or WP_069433846.1 | -
LALDO3: L-Lactaldehyde:NADP+ 1-oxidoreductase | H+ + Methylglyoxal + Nicotinamide adenine dinucleotide phosphate - reduced → L-Lactaldehyde + Nicotinamide adenine dinucleotide phosphate | cytosol | 1.2.1.49 | WP_065137606.1 | -
LGTHL: Lactoylglutathione lyase | Reduced glutathione + Methylglyoxal → (R)-S-Lactoylglutathione | cytosol | 4.4.1.5 | WP_065136491.1 | -
GLYOX: Hydroxyacylglutathione hydrolase | H2O + (R)-S-Lactoylglutathione → Reduced glutathione + H+ + D-Lactate | cytosol | 3.1.2.6 | WP_065137423.1 | -